Carbohydrate metabolism > starch metabolism > degradation > hydrolysis and phosphorolysis > amylase activities > beta amylase
Eucalyptus grandis, MapMan bin assignment (PLAZA 5.0)

Identifier: 3.2.3.3.1.2
Parent bin: Carbohydrate metabolism > starch metabolism > degradation > hydrolysis and phosphorolysis > amylase activities

Genes assigned to this bin (5):
- LOC104443441 (beta-amylase 2, chloroplastic)
- LOC104439904 (beta-amylase)
- LOC104415036 (inactive beta-amylase 9)
- LOC104414396 (beta-amylase 1, chloroplastic)
- LOC104443598 (beta-amylase 3, chloroplastic)
